glycerophosphodiester degradation

Organism: Manihot esculenta
Source: CassavaCyc enzyme list, placed on PMN pathways by enzyme name (computationally predicted pathway/genome database)

Steps:
1. an sn-glycerol 3-phosphate + H2O => an alcohol + sn-glycerol 3-phosphate + H+ (EC 3.1.4.46; GLYCPDIESTER-RXN)
   enzyme: glycerophosphoryl diester phosphodiesterase, encoded by Manes.02G202800, Manes.11G080100, Manes.12G006400, Manes.03G134600, Manes.06G084100, Manes.04G089800, Manes.14G086100, Manes.14G142100, Manes.15G064700
2. an electron-transfer quinone + sn-glycerol 3-phosphate [in] => an electron-transfer quinol + glycerone phosphate [in] (EC 1.1.5.3; RXN-15745; location: inner membrane (sensu Gram-negative Bacteria))
   no enzyme is linked to this step in the database

Genes (9): Manes.02G202800, Manes.11G080100, Manes.12G006400, Manes.03G134600, Manes.06G084100, Manes.04G089800, Manes.14G086100, Manes.14G142100, Manes.15G064700

Identifier: PWY-6952
Pathway class: Glycerol Degradation
Linked pathways: glycerone phosphate -> glycolysis I (from glucose 6-phosphate)
Evidence in the reference record: experimental

Summary (from the reference record of this pathway):
Escherichia coli K12 possesses two systems the salvage of glycerophosphoryl diesters, the Glp system and the Ugp system.

In the Glp system, the glpQ gene encodes a periplasmic glycerophosphoryl diester phosphodiesterase (periplasmic GDP) which hydrolyzes deacylated phospholipids to an alcohol and sn-glycerol 3-phosphate. The latter is then transported into the cell by the GlpT transporter. Periplasmic GDP is specific for the glycerophospho- moiety of the substrate, while the alcohol can be any one of several alcohols. This provides the cell with the capability of channeling a wide variety of glycerophosphodiesters into the glpQT-encoded dissimilatory system.

In the Ugp system the diesters are hydrolyzed during transport at the cytoplasmic side of the inner membrane to sn-glycerol 3-phosphate and an alcohol by a cytoplasmic GDP, an enzyme encoded by the ugpQ gene. The Ugp system is induced when the cells are starved for inorganic phospate, which is generates phosphate by the system [PMID 1851953].

In Escherichia coli sn-glycerol 3-phosphate can be further metabolized to glycerone phosphate by either of two membrane-bound enzymes, depending on the growth conditions. The presumed role of this process is the salvage of glycerol and glycerol phosphates generated by the breakdown of phospholipids and triacylglycerol. Under aerobic conditions, a homodimeric aerobic glycerol-3-P dehydrogenase (encoded by the glpD gene) is produced, which can accept either oxygen or nitrate as the electron acceptor [PMID 340460]. Under anaerobic conditions, a different glycerol-3-P dehydrogenase is preferentially expressed. This tri-heteromeric protein complex, which is encoded by the glpACB operon, channels the electrons from sn-glycerol 3-phosphate to either fumarate or nitrate [PMID 3286606].
